MapMan bin: Protein homeostasis > ubiquitin-proteasome system > ubiquitin-fold protein conjugation > SUMO conjugation (sumoylation) > SUMO E3 ligase activities
Species: Carica papaya
Database: MapMan bin assignment (PLAZA 5.0)
Identifier: 19.2.2.2.4
Parent bin: Protein homeostasis > ubiquitin-proteasome system > ubiquitin-fold protein conjugation > SUMO conjugation (sumoylation)
Child terms with annotated genes: Protein homeostasis > ubiquitin-proteasome system > ubiquitin-fold protein conjugation > SUMO conjugation (sumoylation) > SUMO E3 ligase activities > E3 ligase (SIZ1) (1); Protein homeostasis > ubiquitin-proteasome system > ubiquitin-fold protein conjugation > SUMO conjugation (sumoylation) > SUMO E3 ligase activities > E3 ligase (HPY2/NSE2) (1)

Protein homeostasis > ubiquitin-proteasome system > ubiquitin-fold protein conjugation > SUMO conjugation (sumoylation) > SUMO E3 ligase activities > E3 ligase (SIZ1) (1):
- Cpa.g.sc139.76

Protein homeostasis > ubiquitin-proteasome system > ubiquitin-fold protein conjugation > SUMO conjugation (sumoylation) > SUMO E3 ligase activities > E3 ligase (HPY2/NSE2) (1):
Cpa.g.sc80.2
